Organism: Triticum urartu

Inferred computationally, by protein orthology, from the curated rice pathway; names of forms and residue numbers follow that pathway's proteins.

Steps (the source gives no order; links and order are inferred where one step's product is used by another):

Step 1: Expression of EREBP129
Outputs: Homologues of EREBP129
Location: nucleoplasm
Where:
  Homologues of EREBP129 = any of EREBP129 (LOC125542489), EREBP129 (TuG1812G0300000567.01)
Followed by: step 4

Step 2: Expression of OSH1
Outputs: LOC125550492
Location: nucleoplasm
Followed by: step 16

Step 3: Expression of OSH15
Outputs: OSH15 (LOC125537359)
Location: nucleoplasm
Followed by: step 4

Step 4: Expression of OSH71
Outputs: Homologues of OSH71
Location: nucleoplasm
Activated by: Homologues of EREBP129 | OSH15 (LOC125537359) | Homologues of OSH71
Where:
  Homologues of OSH71 = any of OSH71 (LOC125546833), OSH71 (LOC125546818)

Step 5: Expression of OSTCP18
Outputs: TuG1812G0100003750.01
Location: nucleoplasm
Followed by: step 6

Step 6: Expression of LAZY 1
Outputs: LAZY1 (LOC125515610)
Location: nucleoplasm
Activated by: TuG1812G0100003750.01

Step 7: Expression of OSWRKY1
Outputs: TuG1812S0002047700.01
Location: nucleoplasm
Followed by: step 16

Step 8: Expression of OSWRKY24
Outputs: LOC125545175
Location: nucleoplasm
Followed by: step 16

Step 9: Expression of OSWRKY71
Outputs: LOC125517134
Location: nucleoplasm
Followed by: step 16

Step 10: Expression of OSWRKY31
Outputs: LOC125551847
Location: nucleoplasm
Followed by: step 16

Step 11: Expression of OSWRKY70
Outputs: LOC125521534
Location: nucleoplasm
Followed by: step 16

Step 12: Expression of OSWRKY74
Outputs: LOC125509105
Location: nucleoplasm
Followed by: step 16

Step 13: Expression of OSERF61
Outputs: LOC125534598
Location: nucleoplasm
Followed by: step 14

Step 14: Expression of OSERF67
Outputs: TuG1812G0200001107.01
Location: nucleoplasm
Activated by: TuG1812G0200001107.01 | LOC125534598

Step 15: Expression of NAC77
Outputs: NAC77 (LOC125555934)
Location: nucleoplasm
Followed by: step 16

Step 16: Expression of OSBBX6
Outputs: TuG1812G0600002685.01
Location: nucleoplasm
Activated by: DREB1G (LOC125512328) | LOC125550492 | NAC77 (LOC125555934) | TuG1812S0002047700.01 | LOC125545175 | LOC125551847 | LOC125521534 | LOC125517134 | LOC125509105

Step 17: LAZY1-BRXL complex formation
Equation: LAZY1 (LOC125515610) + OsBRXL1 (LOC125514220) -> LAZY1-BRXL1/4
Location: plasma membrane
Where:
  LAZY1-BRXL1/4 = complex of LAZY1 (LOC125515610), OsBRXL1 (LOC125514220)
Followed by: step 18

Step 18: Localization of LAZY1 in the nucleus
Equation: LAZY1-BRXL1/4 [plasma membrane] -> LAZY1 (LOC125515610) [nucleoplasm] + OsBRXL1 (LOC125514220) [cytosol]

Step 19: Expression of OsHyPRP16
Outputs: Homologues of OsHyPRP16
Location: nucleoplasm
Where:
  Homologues of OsHyPRP16 = any of LOC125539499, TuG1812G0700000279.01

Step 20: Expression of DCA1
Outputs: LOC125555604
Location: nucleoplasm

Step 21: Expression of Os01g0159300
Outputs: TuG1812G0300001155.01
Location: nucleoplasm

Step 22: Expression of Os02g0646200
Outputs: TuG1812G0600002685.01
Location: nucleoplasm

Step 23: Expression of OSERF20
Outputs: LOC125514098
Location: nucleoplasm

Step 24: Expression of OSCOL16
Outputs: LOC125520612
Location: nucleoplasm

Step 25: Expression of OSMYB2
Outputs: TuG1812G0400002167.01
Location: nucleoplasm

Step 26: Expression of HOX12
Outputs: HOX12/ OsGT1 (LOC125522769)
Location: nucleoplasm

Step 27: Expression of OSMPH1
Outputs: Homologues of OSMPH1
Location: nucleoplasm
Where:
  Homologues of OSMPH1 = any of OSMPH1 (LOC125525336), OSMPH1 (LOC125523831), OSMPH1 (LOC125521132)

Step 28: Expression of OSMYB55
Outputs: LOC125538410
Location: nucleoplasm

Step 29: Expression of OsYABBY6
Outputs: OsYABBY6 (LOC125507384)
Location: nucleoplasm

Participating genes (33): LOC125507384, LOC125509105, LOC125512328, LOC125514098, LOC125514220, LOC125515610, LOC125517134, LOC125520612, LOC125521132, LOC125521534, LOC125522769, LOC125523831, LOC125525336, LOC125534598, LOC125537359, LOC125538410, LOC125539499, LOC125542489, LOC125545175, LOC125546818, LOC125546833, LOC125550492, LOC125551847, LOC125555604, LOC125555934, TuG1812G0100003750.01, TuG1812G0200001107.01, TuG1812G0300000567.01, TuG1812G0300001155.01, TuG1812G0400002167.01, TuG1812G0600002685.01, TuG1812G0700000279.01, TuG1812S0002047700.01

Pathway: Regulation of seed germination and coleoptile growth under submergence and normal gravity environment
Plant Reactome R-TUR-9826782; GO: gravitropism (GO:0009630)

Parent pathway: Gravitropism under normal or artificial gravity environments